# Ascorbate and aldarate metabolism - Halorhabdus sp. BNX81
KEGG pathway habn00053
Organism: Halorhabdus sp. BNX81 (Prokaryotes > Archaea > Methanobacteriota > Halorhabdus)
Derived from the reference map by orthology, which does not show that the pathway is active here.
Class: Metabolism > Carbohydrate metabolism

## Reactions
* UDP-glucose => UDP-glucuronate. UDP-glucose + H2O + 2 NAD+ <=> UDP-glucuronate + 2 NADH + 2 H+ (R00286, EC 1.1.1.22). Catalysed by UDPglucose 6-dehydrogenase: aglM (HBNXHr_0452).
* beta-D-Glucuronoside => D-Glucuronate. H2O + beta-D-Glucuronoside <=> D-Glucuronate + Alcohol (R01478, EC 3.2.1.31). Catalysed by beta-glucuronidase: uidA (HBNXHr_1718).
* L-Ribulose 5-phosphate <=> D-Xylulose 5-phosphate (R05850, EC 5.1.3.4). Catalysed by L-ribulose-5-phosphate 4-epimerase: araD (HBNXHr_0444).

## Compounds on the reference map, across all species
Pyruvate; 2-Oxoglutarate; UDP-glucose; Ascorbate; GDP-mannose; myo-Inositol; UDP-glucuronate; D-Glucuronate; D-Arabinose; D-Xylulose 5-phosphate; L-Arabinose; D-Galacturonate; 2,5-Dioxopentanoate; L-Arabinonate; D-Tagaturonate; UDP-D-galacturonate; 3-Dehydro-L-gulonate; D-Arabinono-1,4-lactone; 5-Dehydro-4-deoxy-D-glucarate; 2-Dehydro-3-deoxy-L-arabinonate; L-Gulonate; D-Glucarate; D-Arabinonate; D-Galactarate; L-Gulono-1,4-lactone; Monodehydroascorbate; L-Ribulose 5-phosphate; L-Arabinono-1,4-lactone; L-Galactono-1,4-lactone; 2-Hydroxy-3-oxopropanoate; Threonate; L-Galactose; GDP-L-galactose; D-Glucuronolactone; beta-D-Glucuronoside; 3-Dehydro-L-threonate; L-xylo-Hexulonolactone; L-Xylulose 5-phosphate; 2-Dehydro-3-deoxy-D-xylonate; 2-Dehydro-3-deoxy-D-glucarate; 1-Phospho-alpha-D-galacturonate; (4R,5S)-4,5,6-Trihydroxy-2,3-dioxohexanoate; D-Glucuronate 1-phosphate; L-Xylonate; L-Lyxonate; Dehydroascorbate; Dehydro-D-arabinono-1,4-lactone; 3-Dehydro-L-gulonate 6-phosphate; L-Gulose; L-Gulose 1-phosphate; GDP-L-gulose; beta-L-Galactose 1-phosphate; L-Galactonate; L-Ascorbate 6-phosphate; D-Galactaro-1,5-lactone; D-Galactaro-1,4-lactone; L-Galactono-1,5-lactone

## Related pathways
* Citrate cycle (TCA cycle); Pentose and glucuronate interconversions; Fructose and mannose metabolism; Amino sugar and nucleotide sugar metabolism; Glyoxylate and dicarboxylate metabolism
